Lipoprotein biosynthesis (N-acyl transfer) in Mesocricetibacter intestinalis

Class: Protein modification. Proteins placed by automatic annotation (unreviewed entries).

Member: apolipoprotein N-acyltransferase (EC 2.3.1.269). Genes: lnt (EDC45_1004, A0A4V3D9M8)
  N-terminal S-1,2-diacyl-sn-glyceryl-L-cysteinyl-[lipoprotein] + a glycerophospholipid = N-acyl-S-1,2-diacyl-sn-glyceryl-L-cysteinyl-[lipoprotein] + a 2-acyl-sn-glycero-3-phospholipid + H(+) [RHEA:48228]
